Arginine and proline metabolism - Cyphomyrmex costatus
KEGG pathway ccoa00330
Organism: Cyphomyrmex costatus (Eukaryotes > Animals > Insects > Hymenoptera)
Derived from the reference map by orthology, which does not show that the pathway is active here.
Only part of this genome's gene assignments is listed here.
Class: Metabolism > Amino acid metabolism

## Proline biosynthesis, glutamate => proline (module M00015, complete in this genome)
Step 1: L-Glutamate => L-Glutamyl 5-phosphate. ATP + L-Glutamate <=> ADP + L-Glutamyl 5-phosphate (R00239, EC 2.7.2.11). Catalysed by delta-1-pyrroline-5-carboxylate synthetase: P5CS (108779869).
Step 2: L-Glutamyl 5-phosphate => L-Glutamate 5-semialdehyde. L-Glutamate 5-semialdehyde + Orthophosphate + NADP+ <=> L-Glutamyl 5-phosphate + NADPH + H+ (R03313, EC 1.2.1.41). Catalysed by delta-1-pyrroline-5-carboxylate synthetase: P5CS.
Step 3: L-Glutamate 5-semialdehyde <=> (S)-1-Pyrroline-5-carboxylate. L-Glutamate 5-semialdehyde <=> (S)-1-Pyrroline-5-carboxylate + H2O (R03314). Non-enzymatic.
Step 4: (S)-1-Pyrroline-5-carboxylate <=> L-Proline. Reaction R01251.

## Proline degradation, proline => glutamate (module M00970, complete in this genome)
Step 1: L-Proline => (S)-1-Pyrroline-5-carboxylate. L-Proline + Quinone <=> (S)-1-Pyrroline-5-carboxylate + Hydroquinone (R01253, EC 1.5.5.2). Catalysed by proline dehydrogenase: slgA (108778062).
Step 2: (S)-1-Pyrroline-5-carboxylate <=> L-Glutamate 5-semialdehyde. L-Glutamate 5-semialdehyde <=> (S)-1-Pyrroline-5-carboxylate + H2O (R03314). Non-enzymatic.
Step 3: L-Glutamate 5-semialdehyde => L-Glutamate. L-Glutamate 5-semialdehyde + NADP+ + H2O <=> L-Glutamate + NADPH + H+ (R13148, EC 1.2.1.88). Catalysed by 1-pyrroline-5-carboxylate dehydrogenase: P5CDh1 (108778148).

## Polyamine biosynthesis, arginine => agmatine => putrescine => spermidine (module M00133, partly present)
Step 1: L-Arginine => Agmatine. Reaction R00566.
Step 2: Agmatine => Putrescine. Reaction R01157.
Step 3: New starting compound: S-Adenosyl-L-methionine => S-Adenosylmethioninamine. S-Adenosyl-L-methionine + H+ <=> S-Adenosylmethioninamine + CO2 (R00178, EC 4.1.1.50). Catalysed by S-adenosylmethionine decarboxylase: SamDC (108771938).
Step 4: S-Adenosylmethioninamine + Putrescine => Spermidine. S-Adenosylmethioninamine + Putrescine <=> 5'-Methylthioadenosine + Spermidine (R01920, EC 2.5.1.16). Catalysed by spermidine synthase: SpdS (108774553).

## Further reactions
  N4-Acetylaminobutanal => 4-Acetamidobutanoate. N4-Acetylaminobutanal + NAD+ + H2O <=> 4-Acetamidobutanoate + NADH + H+ (R05050, EC 1.2.1.3). Catalysed by aldehyde dehydrogenase (NAD+): Aldh (108776269); aldehyde dehydrogenase family 7 member A1: Aldh7A1 (108776534).
  L-Ornithine <=> L-Glutamate 5-semialdehyde. L-Ornithine + 2-Oxoglutarate <=> L-Glutamate 5-semialdehyde + L-Glutamate (R00667, EC 2.6.1.13). Catalysed by ornithine--oxo-acid transaminase: 108774370.
  L-Arginine => L-Ornithine. L-Arginine + H2O <=> L-Ornithine + Urea (R00551, EC 3.5.3.1). Catalysed by arginase: arg (108778082).
  L-Arginine => L-Arginine phosphate. ATP + L-Arginine <=> ADP + L-Arginine phosphate (R00554, EC 2.7.3.3). Catalysed by arginine kinase: Argk1 (108778186).
  L-Arginine => N(omega)-Hydroxyarginine. L-Arginine + Oxygen + NADPH + H+ <=> N(omega)-Hydroxyarginine + NADP+ + H2O (R00558, EC 1.14.13.39). Catalysed by nitric-oxide synthase, brain: Nos (108771763).
  N(omega)-Hydroxyarginine => Nitric oxide. NADPH + 2 N(omega)-Hydroxyarginine + 2 Oxygen + H+ <=> NADP+ + 2 Nitric oxide + 2 L-Citrulline + 2 H2O (R00111, EC 1.14.13.39). Catalysed by nitric-oxide synthase, brain: Nos.
  4-Aminobutanoate => Homocarnosine. Homocarnosine + H2O <=> 4-Aminobutanoate + L-Histidine (R01992, EC 3.4.13.18). Catalysed by cytosolic nonspecific dipeptidase: Cndp2 (108772719).
  4-Aminobutyraldehyde => 4-Aminobutanoate. 4-Aminobutyraldehyde + NADP+ + H2O <=> 4-Aminobutanoate + NADPH + H+ (R01986, EC 1.2.1.3). Catalysed by aldehyde dehydrogenase (NAD+): Aldh; aldehyde dehydrogenase family 7 member A1: Aldh7A1.
  4-Aminobutyraldehyde => 4-Aminobutanoate. 4-Aminobutyraldehyde + NAD+ + H2O <=> 4-Aminobutanoate + NADH + H+ (R02549, EC 1.2.1.3). Catalysed by aldehyde dehydrogenase (NAD+): Aldh; aldehyde dehydrogenase family 7 member A1: Aldh7A1.
  S-Adenosylmethioninamine + Spermidine => Spermine. S-Adenosylmethioninamine + Spermidine <=> 5'-Methylthioadenosine + Spermine (R02869, EC 2.5.1.22). Catalysed by spermine synthase: Sms (108777929).
  Spermine => Spermidine. Spermine + Oxygen + H2O <=> Spermidine + 3-Aminopropanal + Hydrogen peroxide (R09076, EC 1.5.3.16). Catalysed by spermine oxidase: 108782765.
  L-Glutamate 5-semialdehyde => L-Glutamate. L-Glutamate 5-semialdehyde + NAD+ + H2O <=> L-Glutamate + NADH + H+ (R00245, EC 1.2.1.88). Catalysed by 1-pyrroline-5-carboxylate dehydrogenase: P5CDh1.
  (S)-1-Pyrroline-5-carboxylate => L-Glutamate. (S)-1-Pyrroline-5-carboxylate + NAD+ + 2 H2O <=> L-Glutamate + NADH + H+ (R00707, EC 1.2.1.88). Catalysed by 1-pyrroline-5-carboxylate dehydrogenase: P5CDh1.
  L-Proline => Hydroxyproline. L-Proline + 2-Oxoglutarate + Oxygen <=> Hydroxyproline + Succinate + CO2 (R01252, EC 1.14.11.2). Catalysed by prolyl 4-hydroxylase: 108776498.
  L-4-Hydroxyglutamate semialdehyde => L-erythro-4-Hydroxyglutamate. L-erythro-4-Hydroxyglutamate + NADH + H+ <=> L-4-Hydroxyglutamate semialdehyde + NAD+ + H2O (R05051, EC 1.2.1.88). Catalysed by 1-pyrroline-5-carboxylate dehydrogenase: P5CDh1.
  L-erythro-4-Hydroxyglutamate => (4R)-4-Hydroxy-2-oxoglutarate. L-erythro-4-Hydroxyglutamate + 2-Oxoglutarate <=> (4R)-4-Hydroxy-2-oxoglutarate + L-Glutamate (R05052, EC 2.6.1.1). Catalysed by aspartate aminotransferase, mitochondrial: Got2 (108777883).
  L-1-Pyrroline-3-hydroxy-5-carboxylate => L-erythro-4-Hydroxyglutamate. L-1-Pyrroline-3-hydroxy-5-carboxylate + NAD+ + 2 H2O <=> L-erythro-4-Hydroxyglutamate + NADH + H+ (R04444, EC 1.2.1.88). Catalysed by 1-pyrroline-5-carboxylate dehydrogenase: P5CDh1.
  L-1-Pyrroline-3-hydroxy-5-carboxylate => L-erythro-4-Hydroxyglutamate. L-1-Pyrroline-3-hydroxy-5-carboxylate + NADP+ + 2 H2O <=> L-erythro-4-Hydroxyglutamate + NADPH + H+ (R04445, EC 1.2.1.88). Catalysed by 1-pyrroline-5-carboxylate dehydrogenase: P5CDh1.
  Peptide => L-Proline. Peptide + H2O <=> L-Proline + Peptide (R00135, EC 3.4.11.5). Catalysed by cytosol aminopeptidase: 108772313.

## Modules complete in this genome
  Polyamine biosynthesis, arginine => ornithine => putrescine (M00134)
  Proline biosynthesis, glutamate => proline (M00015)
  Proline degradation, proline => glutamate (M00970)
  Proline metabolism (M00972)
